Organism: Vagococcus acidifermentans. Proteins placed by automatic annotation (unreviewed entries).

Member: acyl phosphate:glycerol-3-phosphate acyltransferase (EC 2.3.1.275). Genes: plsY (CBF27_09845, A0A430ARM1)
  an acyl phosphate + sn-glycerol 3-phosphate = a 1-acyl-sn-glycero-3-phosphate + phosphate [RHEA:34075]
Member: phosphate acyltransferase (EC 2.3.1.274). Genes: plsX (CBF27_07485, A0A430AUQ7)
  a fatty acyl-[ACP] + phosphate = an acyl phosphate + holo-[ACP] [RHEA:42292]

Pathway: phospholipid metabolism (lipid metabolism) in Vagococcus acidifermentans.
